Treponema pallidum subsp. pallidum UW391B
=========================================

Carbohydrate-active enzymes of this genome, by CAZy family (locus or protein name [GenBank protein]).
Taxonomy ID: 161
Lineage: cellular organisms; Bacteria; Pseudomonadati; Spirochaetota; Spirochaetia; Treponematales; Treponemataceae; Treponema; Treponema pallidum
Glycoside Hydrolases (GH) in 5 proteins; GlycosylTransferases (GT) in 5 proteins; Carbohydrate-Binding Modules (CBM) in 7 proteins

GH23
  SD20_00210 [ANI50799.1]
GH23+CBM50+CBM50
  SD20_03060 [ANI51673.1]
GH57
  SD20_00755 [ANI50888.1]
  SD20_01740 [ANI51630.1]
GH63
  SD20_04555 [ANI51479.1]
GT26
  SD20_01390 [ANI50986.1]
GT28
  SD20_02545 [ANI51160.1]
GT51
  SD20_03480 [ANI51303.1]
GT119
  SD20_02425 [ANI51143.1]
  SD20_01885 [ANI51056.1]
CBM50
  SD20_01295 [ANI50973.1]
  SD20_00795 [ANI50896.1]
  SD20_03485 [ANI51304.1]
  SD20_00205 [ANI50798.1]
CBM50+CBM50
  SD20_02160 [ANI51101.1]
  SD20_04230 [ANI51429.1]